Organism: Verruconis gallopava. Proteins placed by automatic annotation (unreviewed entries).

Sub-pathway: L-serine from 3-phospho-D-glycerate
Step 1 of 3: phosphoglycerate dehydrogenase (EC 1.1.1.95). Genes: PV09_04602 (A0A0D2AYQ9)
  (2R)-3-phosphoglycerate + NAD(+) = 3-phosphooxypyruvate + NADH + H(+) [RHEA:12641]
Step 1 of 3: phosphoglycerate dehydrogenase (EC 1.1.1.95); 2-oxoglutarate reductase (EC 1.1.1.399). Genes: PV09_00277 (A0A0D1Z8P9)
  (2R)-3-phosphoglycerate + NAD(+) = 3-phosphooxypyruvate + NADH + H(+) [RHEA:12641]
  (R)-2-hydroxyglutarate + NAD(+) = 2-oxoglutarate + NADH + H(+) [RHEA:49612]
Step 2 of 3: phosphoserine transaminase (EC 2.6.1.52). Genes: PV09_05582 (A0A0D2AW41)
  O-phospho-L-serine + 2-oxoglutarate = 3-phosphooxypyruvate + L-glutamate [RHEA:14329]
  4-(phosphooxy)-L-threonine + 2-oxoglutarate = (R)-3-hydroxy-2-oxo-4-phosphooxybutanoate + L-glutamate [RHEA:16573]

Not placed at a step:
Other members. Genes: PV09_06876 (A0A0D1YLI5)

Pathway: L-serine biosynthesis (amino-acid biosynthesis) in Verruconis gallopava.
